One subsystem of Path2Models BMID000000140988, a genome-scale metabolic model of Postia placenta (strain ATCC 44394 / Madison 698-R): 19 reactions and 23 genes.
The model assigns no subsystems; reactions are grouped by the KEGG pathway of their KEGG reaction, so a group may be only a fragment of its pathway. Arrows are two-way because the pipeline did not curate directions.

1. alpha-D-Glucose 6-phosphate ketol-isomerase, EC 5.3.1.9
   beta-D-fructofuranose 6-phosphate(2-) <-> alpha-D-glucose 6-phosphate(2-)  (intracellular)
   Genes: POSPLDRAFT_96734
   KEGG R02740

2. ATP:alpha-D-glucose 6-phosphotransferase, EC 2.7.1.1, 2.7.1.2
   H(+) + alpha-D-glucose 6-phosphate(2-) + ADP <-> ATP + alpha-D-glucose  (intracellular)
   Genes: POSPLDRAFT_92142
   KEGG R01786

3. Polyphosphate:D-glucose 6-phosphotransferase, EC 2.7.1.63
   an oligophosphate + alpha-D-glucose <-> an oligophosphate + alpha-D-glucose 6-phosphate(2-)  (intracellular)
   Genes: POSPLDRAFT_92142
   KEGG R02189

4. ATP:D-fructose 6-phosphotransferase, EC 2.7.1.1, 2.7.1.4
   H(+) + ADP + beta-D-fructofuranose 6-phosphate(2-) <-> beta-D-fructofuranose + ATP  (intracellular)
   Genes: POSPLDRAFT_92142
   KEGG R00760, R00867

5. D-mannose-6-phosphate aldose-ketose-isomerase, EC 5.3.1.8
   beta-D-fructofuranose 6-phosphate(2-) <-> D-mannopyranose 6-phosphate(2-)  (intracellular)
   Genes: POSPLDRAFT_40389
   KEGG R00772, R01819

6. ATP:D-mannose 6-phosphotransferase, EC 2.7.1.1, 2.7.1.7
   H(+) + D-mannopyranose 6-phosphate(2-) + ADP <-> D-mannopyranose + ATP  (intracellular)
   Genes: POSPLDRAFT_92142
   KEGG R01326

7. Protein-N(pai)-phosphohistidine:sugar N(pai)-phosphotransferase, EC 2.7.1.69
   2 H(+) + D-mannopyranose 6-phosphate(2-) + Protein histidine <-> D-mannopyranose + Protein N(pi)-phospho-L-histidine  (intracellular)
   Genes: POSPLDRAFT_92142
   KEGG R02630

8. N-Acetyl-D-glucosamine-6-phosphate amidohydrolase, EC 3.5.1.25
   H2O + N-acetyl-D-glucosamine 6-phosphate <-> acetate + 2-ammonio-2-deoxy-D-glucopyranose 6-phosphate(1-)  (intracellular)
   Genes: POSPLDRAFT_111525
   KEGG R02059

9. ATP:D-glucosamine 6-phosphotransferase, EC 2.7.1.1, 2.7.1.59, 2.7.1.8
   H(+) + 2-ammonio-2-deoxy-D-glucopyranose 6-phosphate(1-) + ADP <-> ATP + 2-ammonio-2-deoxy-D-glucopyranose  (intracellular)
   Genes: POSPLDRAFT_92142
   KEGG R01961

10. acetyl-CoA:D-glucosamine-6-phosphate N-acetyltransferase, EC 2.3.1.4
   H(+) + CoA + N-acetyl-D-glucosamine 6-phosphate <-> acetyl-CoA(4-) + 2-ammonio-2-deoxy-D-glucopyranose 6-phosphate(1-)  (intracellular)
   Genes: POSPLDRAFT_111525
   KEGG R02058

11. NADH:ferricytochrome-b5 oxidoreductase, EC 1.6.2.2
   2 ferrocytochrome b5 + NAD(+) <-> NADH(2-) + 2 ferricytochrome b5  (intracellular)
   Genes: POSPLDRAFT_94131
   KEGG R00100

12. chitobiose N-acetylglucosaminohydrolase, EC 3.2.1.52
   N,N'-diacetylchitobiose + H2O <-> 2 N-acetyl-D-glucosamine  (intracellular)
   Genes: POSPLDRAFT_134894 or POSPLDRAFT_134907 or POSPLDRAFT_135046 or POSPLDRAFT_61331
   KEGG R00022, R06141

13. D-Mannitol:NAD+ 2-oxidoreductase, EC 3.2.1.14
   H2O + chitin <-> N-acetyl-D-glucosamine + chitin  (intracellular)
   Genes: POSPLDRAFT_107968 or POSPLDRAFT_121822 or POSPLDRAFT_126595 or POSPLDRAFT_128923 or POSPLDRAFT_134913 or POSPLDRAFT_134918 or POSPLDRAFT_53332 or POSPLDRAFT_58726
   KEGG R01206, R06081

14. [1,4-(N-Acetyl-beta-D-glucosaminyl)]n glycanohydrolase, EC 3.2.1.14
   H2O + chitin <-> N-acetyl-D-glucosaminide + chitin  (intracellular)
   Genes: POSPLDRAFT_107968 or POSPLDRAFT_121822 or POSPLDRAFT_126595 or POSPLDRAFT_128923 or POSPLDRAFT_134913 or POSPLDRAFT_134918 or POSPLDRAFT_53332 or POSPLDRAFT_58726
   KEGG R02334, R06082

15. UDP-N-acetyl-D-glucosamine:chitin 4-beta-N-acetylglucosaminyl-transferase, EC 2.4.1.16
   UDP + chitin <-> UDP-N-acetyl-alpha-D-glucosamine(2-) + chitin  (intracellular)
   Genes: POSPLDRAFT_103763 or POSPLDRAFT_89583 or POSPLDRAFT_92912
   KEGG R02335, R06028

16. UTP:N-acetyl-alpha-D-glucosamine-1-phosphate uridylyltransferase, EC 2.7.7.23
   H(+) + diphosphate(3-) + UDP-N-acetyl-alpha-D-glucosamine(2-) <-> H(+) + UTP (3-) + N-acetyl-alpha-D-glucosamine 1-phosphate(2-)  (intracellular)
   Genes: POSPLDRAFT_91013
   KEGG R00416

17. UTP:alpha-D-galactose-1-phosphate uridylyltransferase, EC 2.7.7.10
   H(+) + diphosphate(3-) + UDP-alpha-D-galactose <-> H(+) + UTP (3-) + alpha-D-galactose 1-phosphate(2-)  (intracellular)
   Genes: POSPLDRAFT_89107
   KEGG R00502

18. UDP-glucose:alpha-D-galactose-1-phosphate uridylyltransferase, EC 2.7.7.12
   alpha-D-galactose 1-phosphate(2-) + UDP-D-glucose(2-) <-> alpha-D-glucose 1-phosphate(2-) + UDP-alpha-D-galactose  (intracellular)
   Genes: POSPLDRAFT_89107
   KEGG R00955

19. D-xylose xylohydrolase, EC 3.2.1.37
   H2O + 1,4-beta-D-Xylan <-> D-xylose + 1,4-beta-D-Xylan  (intracellular)
   Genes: POSPLDRAFT_134890
   KEGG R01433, R06203

Subsystem: Amino sugar and nucleotide sugar metabolism